Lelliottia_amnigena_S13_bc13_testmultiplegenomes (TheMEMOLab/SalmonMicrobialGenomeAtlas_SMGA): Methionine and cysteine metabolism
Organism: Lelliottia amnigena
31 reactions and 45 genes.

reaction | equation | compartment | EC | gene rule | PMID
D-cysteine desulfhydrase | D-Cysteine + H2O -> Hydrogen sulfide + Ammonium + Pyruvate | cytosol | 4.4.1.15 | Lelliottia_amnigena_S13_bc13__testmultiplegenomes.RAST.CDS.692 | -
cysteine synthase | O-Acetyl-L-serine + Hydrogen sulfide -> Acetate + L-cysteine + H+ | cytosol | 2.5.1.47, 2.5.1.65 | Lelliottia_amnigena_S13_bc13__testmultiplegenomes.RAST.CDS.158 or Lelliottia_amnigena_S13_bc13__testmultiplegenomes.RAST.CDS.163 | -
cysteine synthase (Thiosulfate) | O-Acetyl-L-serine + Reduced thioredoxin + thiosulfate(2-) <-> Acetate + L-cysteine + H+ + Sulfite + Oxidized thioredoxin | cytosol | - | Lelliottia_amnigena_S13_bc13__testmultiplegenomes.RAST.CDS.163 | -
Cysteine Desulfhydrase | L-cysteine + H2O -> Hydrogen sulfide + Ammonium + Pyruvate | cytosol | 4.4.1.1, 4.4.1.28, 4.4.1.8 | Lelliottia_amnigena_S13_bc13__testmultiplegenomes.RAST.CDS.1849 | -
O-succinylhomoserine lyase (H2S), irreversible | Hydrogen sulfide + O-Succinyl-L-homoserine -> H+ + L-homocysteine + Succinate | cytosol | 2.5.1.-, 2.5.1.48 | Lelliottia_amnigena_S13_bc13__testmultiplegenomes.RAST.CDS.4011 | -
Cystathionine Beta-Synthase | L-homocysteine + L-serine -> L-cystathionine + H2O | cytosol | 4.2.1.22 | Lelliottia_amnigena_S13_bc13__testmultiplegenomes.RAST.CDS.1848 or Lelliottia_amnigena_S13_bc13__testmultiplegenomes.RAST.CDS.1846 or Lelliottia_amnigena_S13_bc13__testmultiplegenomes.RAST.CDS.1847 | -
Cystathionine G-Lyase | L-cystathionine + H2O -> 2-Oxobutanoate + L-cysteine + Ammonium | cytosol | 4.4.1.1 | Lelliottia_amnigena_S13_bc13__testmultiplegenomes.RAST.CDS.1849 | -
Cysteine Transaminase | 2-Oxoglutarate + L-cysteine <-> L-glutamate + 3-mercaptopyruvate | cytosol | 2.6.1.1, 2.6.1.3 | Lelliottia_amnigena_S13_bc13__testmultiplegenomes.RAST.CDS.1487 or Lelliottia_amnigena_S13_bc13__testmultiplegenomes.RAST.CDS.1486 or Lelliottia_amnigena_S13_bc13__testmultiplegenomes.RAST.CDS.2273 or Lelliottia_amnigena_S13_bc13__testmultiplegenomes.RAST.CDS.2809 or Lelliottia_amnigena_S13_bc13__testmultiplegenomes.RAST.CDS.2810 or Lelliottia_amnigena_S13_bc13__testmultiplegenomes.RAST.CDS.2671 or Lelliottia_amnigena_S13_bc13__testmultiplegenomes.RAST.CDS.2823 or Lelliottia_amnigena_S13_bc13__testmultiplegenomes.RAST.CDS.3273 | -
2-keto-4-methylthiobutyrate transamination | 2-keto-4-methylthiobutyrate + L-glutamate -> 2-Oxoglutarate + L-methionine | cytosol | 2.6.1.5, 2.6.1.57 | Lelliottia_amnigena_S13_bc13__testmultiplegenomes.RAST.CDS.2628 | -
Methionine Adenosyltransferase | ATP + H2O + L-methionine -> S-Adenosyl-L-methionine + phosphate + Diphosphate | cytosol | 2.5.1.6 | Lelliottia_amnigena_S13_bc13__testmultiplegenomes.RAST.CDS.4833 | -
Methyltransferase | 5 Methyltetrahydropteroyltri L glutamate + S-Adenosyl-L-homocysteine + H+ <-> S-Adenosyl-L-methionine + Tetrahydropteroyltri L glutamate | cytosol | - | Lelliottia_amnigena_S13_bc13__testmultiplegenomes.RAST.CDS.4092 or Lelliottia_amnigena_S13_bc13__testmultiplegenomes.RAST.CDS.1213 or Lelliottia_amnigena_S13_bc13__testmultiplegenomes.RAST.CDS.1212 | -
homocysteine S-methyltransferase | S-Adenosyl-L-methionine + L-homocysteine -> S-Adenosyl-L-homocysteine + H+ + L-methionine | cytosol | 2.1.1, 2.1.1.10 | Lelliottia_amnigena_S13_bc13__testmultiplegenomes.RAST.CDS.2953 or Lelliottia_amnigena_S13_bc13__testmultiplegenomes.RAST.CDS.2954 | -
S-adenosylhomocysteine nucleosidase reversible | S-Adenosyl-L-homocysteine + H2O <-> Adenine + S-Ribosyl-L-homocysteine | cytosol | 3.2.2.9 | Lelliottia_amnigena_S13_bc13__testmultiplegenomes.RAST.CDS.3050 | -
S-ribosylhomocysteine cleavage enzyme | S-Ribosyl-L-homocysteine -> 4,5-dihydroxy-2,3-pentanedione + L-homocysteine | cytosol | 4.4.1.21 | Lelliottia_amnigena_S13_bc13__testmultiplegenomes.RAST.CDS.5047 | -
Homocysteine Methyltransferase | L-homocysteine + S-Methyl-L-methionine -> H+ + 2 L-methionine | cytosol | 2.1.1.10 | Lelliottia_amnigena_S13_bc13__testmultiplegenomes.RAST.CDS.2953 or Lelliottia_amnigena_S13_bc13__testmultiplegenomes.RAST.CDS.2954 | -
5-MethyltetrahydrofolateL-homocysteine S-methyltransferase | 5-Methyltetrahydrofolate + L-homocysteine <-> H+ + L-methionine + 5,6,7,8-Tetrahydrofolate | cytosol | - | Lelliottia_amnigena_S13_bc13__testmultiplegenomes.RAST.CDS.3592 | -
5 methyltetrahydropteroyltriglutamate homocysteine S methyltransferase | 5 Methyltetrahydropteroyltri L glutamate + L-homocysteine -> L-methionine + Tetrahydropteroyltri L glutamate | cytosol | - | Lelliottia_amnigena_S13_bc13__testmultiplegenomes.RAST.CDS.1213 or Lelliottia_amnigena_S13_bc13__testmultiplegenomes.RAST.CDS.1212 or Lelliottia_amnigena_S13_bc13__testmultiplegenomes.RAST.CDS.4092 | -
O-Acetyl-L-homoserine succinate-lyase (adding cysteine) | O-Acetyl-L-homoserine + L-cysteine -> Acetate + L-cystathionine + H+ | cytosol | 2.5.1.48 | Lelliottia_amnigena_S13_bc13__testmultiplegenomes.RAST.CDS.4011 | -
cystathionine b-lyase | L-cystathionine + H2O -> L-homocysteine + Ammonium + Pyruvate | cytosol | 4.4.1.8 | Lelliottia_amnigena_S13_bc13__testmultiplegenomes.RAST.CDS.4722 or Lelliottia_amnigena_S13_bc13__testmultiplegenomes.RAST.CDS.4723 | -
O-succinylhomoserine lyase (L-cysteine) | L-cysteine + O-Succinyl-L-homoserine -> L-cystathionine + H+ + Succinate | cytosol | 2.5.1.48 | Lelliottia_amnigena_S13_bc13__testmultiplegenomes.RAST.CDS.4011 | -
2-Hydroxy-3-keto-5-methylthiopentenyl-1-phosphate isomerase | 2-Hydroxy-3-keto-5-methylthiopentenyl-1-phosphate -> 2,3-diketo-5-methylthio-1-phosphopentane | cytosol | - | Lelliottia_amnigena_S13_bc13__testmultiplegenomes.RAST.CDS.2630 | -
Acireductone Synthase (Homo Sapiens) | 2,3-diketo-5-methylthio-1-phosphopentane + H2O -> 1,2-Dihydroxy-5-(Methylthio)Pent-1-En-3-One + H+ + phosphate | cytosol | - | Lelliottia_amnigena_S13_bc13__testmultiplegenomes.RAST.CDS.2630 | -
Acireductone Dixoygenase 1 (Homo Sapiens) | 1,2-Dihydroxy-5-(Methylthio)Pent-1-En-3-One + O2 -> 2-keto-4-methylthiobutyrate + Formate + H+ | cytosol | - | Lelliottia_amnigena_S13_bc13__testmultiplegenomes.RAST.CDS.2631 | -
homoserine O-succinyltransferase | L-homoserine + Succinyl-CoA -> CoA + O-Succinyl-L-homoserine | cytosol | 2.3.1.46 | Lelliottia_amnigena_S13_bc13__testmultiplegenomes.RAST.CDS.3597 | -
O-succinylhomoserine lyase (elimination) | H2O + O-Succinyl-L-homoserine -> 2-Oxobutanoate + H+ + Ammonium + Succinate | cytosol | - | Lelliottia_amnigena_S13_bc13__testmultiplegenomes.RAST.CDS.4011 | -
L-methionine-S-oxide reductase | L-Methionine Sulfoxide + Reduced thioredoxin -> H2O + L-methionine + Oxidized thioredoxin | cytosol | 1.8.4.13, 1.8.4.14 | Lelliottia_amnigena_S13_bc13__testmultiplegenomes.RAST.CDS.3649 | -
L-methionine-R-sulfoxide reductase | L-methionine-R-sulfoxide + Reduced thioredoxin -> H2O + L-methionine + Oxidized thioredoxin | cytosol | 1.8.4.14 | Lelliottia_amnigena_S13_bc13__testmultiplegenomes.RAST.CDS.824 | -
phosphoadenylyl-sulfate reductase (glutaredoxin) | glutaredoxin (reduced) + Phosphoadenosine phosphosulfate -> glutaredoxin (oxidized) + 2 H+ + adenosine 3,5-bismonophosphate(4-) + Sulfite | cytosol | 1.8.4.8 | Lelliottia_amnigena_S13_bc13__testmultiplegenomes.RAST.CDS.3705 or (Lelliottia_amnigena_S13_bc13__testmultiplegenomes.RAST.CDS.2121 or Lelliottia_amnigena_S13_bc13__testmultiplegenomes.RAST.CDS.2122) or Lelliottia_amnigena_S13_bc13__testmultiplegenomes.RAST.CDS.2378 | -
RE3009C | Phosphoadenosine phosphosulfate + Reduced thioredoxin -> 2 H+ + adenosine 3,5-bismonophosphate(4-) + Sulfite + Oxidized thioredoxin | cytosol | - | Lelliottia_amnigena_S13_bc13__testmultiplegenomes.RAST.CDS.4977 or Lelliottia_amnigena_S13_bc13__testmultiplegenomes.RAST.CDS.4051 | -
serine O-acetyltransferase | Acetyl-CoA + L-serine <-> O-Acetyl-L-serine + CoA | cytosol | 2.3.1.30 | Lelliottia_amnigena_S13_bc13__testmultiplegenomes.RAST.CDS.2658 | -
L-Serine Ammonia-Lyase Ec:4.3.1.17 | L-serine -> Ammonium + Pyruvate | cytosol | - | ((Lelliottia_amnigena_S13_bc13__testmultiplegenomes.RAST.CDS.4944 or Lelliottia_amnigena_S13_bc13__testmultiplegenomes.RAST.CDS.850) and (Lelliottia_amnigena_S13_bc13__testmultiplegenomes.RAST.CDS.850 or Lelliottia_amnigena_S13_bc13__testmultiplegenomes.RAST.CDS.4944)) or (Lelliottia_amnigena_S13_bc13__testmultiplegenomes.RAST.CDS.4594 or Lelliottia_amnigena_S13_bc13__testmultiplegenomes.RAST.CDS.4595) or Lelliottia_amnigena_S13_bc13__testmultiplegenomes.RAST.CDS.4040 | -

Genes: Lelliottia_amnigena_S13_bc13__testmultiplegenomes.RAST.CDS.4092, Lelliottia_amnigena_S13_bc13__testmultiplegenomes.RAST.CDS.1213, Lelliottia_amnigena_S13_bc13__testmultiplegenomes.RAST.CDS.1212, Lelliottia_amnigena_S13_bc13__testmultiplegenomes.RAST.CDS.3050, Lelliottia_amnigena_S13_bc13__testmultiplegenomes.RAST.CDS.692, Lelliottia_amnigena_S13_bc13__testmultiplegenomes.RAST.CDS.1849, Lelliottia_amnigena_S13_bc13__testmultiplegenomes.RAST.CDS.158, Lelliottia_amnigena_S13_bc13__testmultiplegenomes.RAST.CDS.163, Lelliottia_amnigena_S13_bc13__testmultiplegenomes.RAST.CDS.1487, Lelliottia_amnigena_S13_bc13__testmultiplegenomes.RAST.CDS.1486, Lelliottia_amnigena_S13_bc13__testmultiplegenomes.RAST.CDS.2273, Lelliottia_amnigena_S13_bc13__testmultiplegenomes.RAST.CDS.2809, Lelliottia_amnigena_S13_bc13__testmultiplegenomes.RAST.CDS.2810, Lelliottia_amnigena_S13_bc13__testmultiplegenomes.RAST.CDS.2671, Lelliottia_amnigena_S13_bc13__testmultiplegenomes.RAST.CDS.2823, Lelliottia_amnigena_S13_bc13__testmultiplegenomes.RAST.CDS.3273, Lelliottia_amnigena_S13_bc13__testmultiplegenomes.RAST.CDS.4722, Lelliottia_amnigena_S13_bc13__testmultiplegenomes.RAST.CDS.4723, Lelliottia_amnigena_S13_bc13__testmultiplegenomes.RAST.CDS.1848, Lelliottia_amnigena_S13_bc13__testmultiplegenomes.RAST.CDS.1846, Lelliottia_amnigena_S13_bc13__testmultiplegenomes.RAST.CDS.1847, Lelliottia_amnigena_S13_bc13__testmultiplegenomes.RAST.CDS.2631, Lelliottia_amnigena_S13_bc13__testmultiplegenomes.RAST.CDS.2630, Lelliottia_amnigena_S13_bc13__testmultiplegenomes.RAST.CDS.2953, Lelliottia_amnigena_S13_bc13__testmultiplegenomes.RAST.CDS.2954, Lelliottia_amnigena_S13_bc13__testmultiplegenomes.RAST.CDS.3597, Lelliottia_amnigena_S13_bc13__testmultiplegenomes.RAST.CDS.4833, Lelliottia_amnigena_S13_bc13__testmultiplegenomes.RAST.CDS.4011, Lelliottia_amnigena_S13_bc13__testmultiplegenomes.RAST.CDS.3649, Lelliottia_amnigena_S13_bc13__testmultiplegenomes.RAST.CDS.824, Lelliottia_amnigena_S13_bc13__testmultiplegenomes.RAST.CDS.3592, Lelliottia_amnigena_S13_bc13__testmultiplegenomes.RAST.CDS.3705, Lelliottia_amnigena_S13_bc13__testmultiplegenomes.RAST.CDS.2121, Lelliottia_amnigena_S13_bc13__testmultiplegenomes.RAST.CDS.2122, Lelliottia_amnigena_S13_bc13__testmultiplegenomes.RAST.CDS.2378, Lelliottia_amnigena_S13_bc13__testmultiplegenomes.RAST.CDS.4977, Lelliottia_amnigena_S13_bc13__testmultiplegenomes.RAST.CDS.4051, Lelliottia_amnigena_S13_bc13__testmultiplegenomes.RAST.CDS.5047, Lelliottia_amnigena_S13_bc13__testmultiplegenomes.RAST.CDS.2658, Lelliottia_amnigena_S13_bc13__testmultiplegenomes.RAST.CDS.2628, Lelliottia_amnigena_S13_bc13__testmultiplegenomes.RAST.CDS.4944, Lelliottia_amnigena_S13_bc13__testmultiplegenomes.RAST.CDS.850, Lelliottia_amnigena_S13_bc13__testmultiplegenomes.RAST.CDS.4594, Lelliottia_amnigena_S13_bc13__testmultiplegenomes.RAST.CDS.4595, Lelliottia_amnigena_S13_bc13__testmultiplegenomes.RAST.CDS.4040